Pathway: Sphingolipid metabolism - Hyperoodon ampullatus (northern bottlenose whale)
KEGG pathway hamp00600
Organism: Hyperoodon ampullatus (northern bottlenose whale)
Genes are placed on KEGG's reference pathway by orthology. The organism may not use every step.
Only part of this genome's gene assignments is listed here.
Class: Metabolism > Lipid metabolism

## Reactions
N-Acylsphingosine => Sphingosine. N-Acylsphingosine + H2O <=> Fatty acid + Sphingosine (R01494, EC 3.5.1.23). Catalysed by alkaline ceramidase: ACER1 (307052550), ACER2 (307054283); acid ceramidase: ASAH1 (307068618).
Glucosylceramide => Lactosylceramide. Glucosylceramide + UDP-alpha-D-galactose <=> Lactosylceramide + UDP (R03354, EC 2.4.1.274). Catalysed by beta-1,4-galactosyltransferase 6: B4GALT6 (307062529); beta-1,4-galactosyltransferase 5: LOC307057485 (307057485), B4GALT5 (307063874).
Sphingosine => Sphingosine 1-phosphate. Sphingosine + ATP <=> Sphingosine 1-phosphate + ADP (R01926, EC 2.7.1.91). Catalysed by sphingosine kinase: SPHK2 (307066399), SPHK1 (307067503).
Dihydroceramide => Sphinganine. Dihydroceramide + H2O <=> Fatty acid + Sphinganine (R06518, EC 3.5.1.23). Catalysed by dihydroceramidase: ACER3 (307056669); acid ceramidase: ASAH1.
Sphinganine => Sphinganine 1-phosphate. ATP + Sphinganine <=> ADP + Sphinganine 1-phosphate (R02976, EC 2.7.1.91). Catalysed by sphingosine kinase: SPHK2, SPHK1.
Sphinganine 1-phosphate => Sphinganine. Sphinganine 1-phosphate + H2O <=> Sphinganine + Orthophosphate (R06520, EC 3.1.3.4). Catalysed by phospholipid phosphatase: PLPP3 (307048948), PLPP2 (307052048), PLPP1 (307052356).
Phytoceramide => Phytosphingosine. Phytoceramide + H2O <=> Fatty acid + Phytosphingosine (R06528, EC 3.5.1.23). Catalysed by acid ceramidase: ASAH1.
N-Acylsphingosine => Ceramide 1-phosphate. ATP + N-Acylsphingosine <=> ADP + Ceramide 1-phosphate (R01495, EC 2.7.1.138). Catalysed by ceramide kinase: CERK (307060084).
Ceramide 1-phosphate => N-Acylsphingosine. Ceramide 1-phosphate + H2O <=> N-Acylsphingosine + Orthophosphate (R06522, EC 3.1.3.4). Catalysed by phospholipid phosphatase: PLPP3, PLPP2, PLPP1.
Galactosylceramide => N-Acylsphingosine. Galactosylceramide + H2O <=> D-Galactose + N-Acylsphingosine (R03617, EC 3.2.1.46). Catalysed by galactosylceramidase: GALC (307049923).
Sphingomyelin => N-Acylsphingosine. Sphingomyelin + H2O <=> N-Acylsphingosine + Choline phosphate (R02541, EC 3.1.4.12). Catalysed by sphingomyelin phosphodiesterase: SMPD1 (307055840); sphingomyelin phosphodiesterase 2: SMPD2 (307061625); sphingomyelin phosphodiesterase 3: SMPD3 (307066968).
N-Acylsphingosine <=> Sphingomyelin. N-Acylsphingosine + Phosphatidylcholine <=> Sphingomyelin + 1,2-Diacyl-sn-glycerol (R08969, EC 2.7.8.27). Catalysed by sphingomyelin synthase / ceramide phosphoethanolamine synthase / phosphatidylethanolamine phospholipase C: SGMS2 (307060937), SGMS1 (307062337).
N-Acylsphingosine => Ceramide phosphoethanolamine. Phosphatidylethanolamine + N-Acylsphingosine <=> Ceramide phosphoethanolamine + 1,2-Diacyl-sn-glycerol (R13541, EC 2.7.8.48). Catalysed by sphingomyelin synthase / ceramide phosphoethanolamine synthase / phosphatidylethanolamine phospholipase C: SGMS2, SGMS1; ceramide phosphoethanolamine synthase / phosphatidylethanolamine phospholipase C: SAMD8 (307056635).
Digalactosylceramide => Galactosylceramide. Digalactosylceramide + H2O <=> Galactosylceramide + D-Galactose (R04019, EC 3.2.1.22). Catalysed by alpha-galactosidase: GLA (307069388).
Galactosylceramide => Sulfatide. 3'-Phosphoadenylyl sulfate + Galactosylceramide <=> Adenosine 3',5'-bisphosphate + Sulfatide (R04017, EC 2.8.2.11). Catalysed by galactosylceramide sulfotransferase: GAL3ST1 (307062105).
Sulfatide => Galactosylceramide. Sulfatide + H2O <=> Galactosylceramide + Sulfate (R04856, EC 3.1.6.8). Catalysed by arylsulfatase A: ARSA (307060659).
Digalactosylceramide => Digalactosylceramide sulfate. 3'-Phosphoadenylyl sulfate + Digalactosylceramide <=> Adenosine 3',5'-bisphosphate + Digalactosylceramide sulfate (R05105, EC 2.8.2.11). Catalysed by galactosylceramide sulfotransferase: GAL3ST1.
Psychosine => Sphingosine. Psychosine + H2O <=> D-Galactose + Sphingosine (R13179, EC 3.2.1.46). Catalysed by galactosylceramidase: GALC.
Glucosylceramide => N-Acylsphingosine. Glucosylceramide + H2O <=> D-Glucose + N-Acylsphingosine (R01498, EC 3.2.1.45). Catalysed by non-lysosomal glucosylceramidase: GBA2 (307054461).
Lactosylceramide => Glucosylceramide. Lactosylceramide + H2O <=> Glucosylceramide + D-Galactose (R03355, EC 3.2.1.23). Catalysed by beta-galactosidase: GLB1 (307058544).
Lactosylceramide => Lactosylceramide sulfate. 3'-Phosphoadenylyl sulfate + Lactosylceramide <=> Adenosine 3',5'-bisphosphate + Lactosylceramide sulfate (R12960, EC 2.8.2.11). Catalysed by galactosylceramide sulfotransferase: GAL3ST1.
Lactosylceramide sulfate => Lactosylceramide. Lactosylceramide sulfate + H2O <=> Lactosylceramide + Sulfate (R12961, EC 3.1.6.8). Catalysed by arylsulfatase A: ARSA.
Lactosylceramide sulfate => Gangliotriaosylceramide-II3 sulfate. UDP-N-acetyl-D-galactosamine + Lactosylceramide sulfate <=> UDP + Gangliotriaosylceramide-II3 sulfate (R12962, EC 2.4.1.92). Catalysed by (N-Acetylneuraminyl)-galactosylglucosylceramide N-acetylgalactosaminyltransferase: B4GALNT1 (307060729).
Sphingosine 1-phosphate => Sphingosine. Sphingosine 1-phosphate + H2O <=> Sphingosine + Orthophosphate (R06521, EC 3.1.3.4). Catalysed by phospholipid phosphatase: PLPP3, PLPP2, PLPP1.
GM4 => Galactosylceramide. Galactosylceramide + N-Acetylneuraminate <=> GM4 + H2O (R04018, EC 3.2.1.18). Catalysed by sialidase-1: NEU1 (307059581); sialidase-2/3/4: NEU3 (307055338), NEU2 (307056922).
alpha-D-Galactosyl-(1->4)-beta-D-galactosyl-(1->4)-beta-D-glucosyl-(1<->1)-ceramide => Lactosylceramide. alpha-D-Galactosyl-(1->4)-beta-D-galactosyl-(1->4)-beta-D-glucosyl-(1<->1)-ceramide + H2O <=> D-Galactose + Lactosylceramide (R03618, EC 3.2.1.22). Catalysed by alpha-galactosidase: GLA.
D-Galactosyl-N-acetyl-D-galactosaminyl-(N-acetylneuraminyl)-D-galactosyl-D-glucosylceramide => N-Acetyl-D-galactosaminyl-(N-acetylneuraminyl)-D-galactosyl-D-glucosylceramide. D-Galactosyl-N-acetyl-D-galactosaminyl-(N-acetylneuraminyl)-D-galactosyl-D-glucosylceramide + H2O <=> N-Acetyl-D-galactosaminyl-(N-acetylneuraminyl)-D-galactosyl-D-glucosylceramide + D-Galactose (R04633, EC 3.2.1.23). Catalysed by beta-galactosidase: GLB1.
GM3 => Lactosylceramide. Lactosylceramide + N-Acetylneuraminate <=> GM3 + H2O (R03491, EC 3.2.1.18). Catalysed by sialidase-1: NEU1; sialidase-2/3/4: NEU3, NEU2.
GA1 => GA2. GA1 + H2O <=> GA2 + D-Galactose (R05112, EC 3.2.1.23). Catalysed by beta-galactosidase: GLB1.
D-Glucosylsphingosine => Sphingosine. D-Glucosylsphingosine + H2O <=> D-Glucose + Sphingosine (R13178, EC 3.2.1.45). Catalysed by non-lysosomal glucosylceramidase: GBA2.

## Modules complete in this genome
Lactosylceramide biosynthesis (M00066)
Sphingosine biosynthesis (M00099)
